MapMan bin: RNA processing > mRNA silencing > miRNA pathway > miRNA recruiting factor (AGO1/AGO10)
Species: Sequoiadendron giganteum
Database: MapMan bin assignment (PLAZA 5.0)
Identifier: 16.9.2.7
Parent bin: RNA processing > mRNA silencing > miRNA pathway

Genes assigned to this bin (2):
- SEGI_04433
- SEGI_36295
